Organism: Adhaeribacter swui. Proteins placed by automatic annotation (unreviewed entries).

Member: acyl phosphate:glycerol-3-phosphate acyltransferase (EC 2.3.1.275). Genes: plsY (HUW51_04525, A0A7G7G4E2)
  an acyl phosphate + sn-glycerol 3-phosphate = a 1-acyl-sn-glycero-3-phosphate + phosphate [RHEA:34075]
Member: phosphate acyltransferase (EC 2.3.1.274). Genes: plsX (HUW51_20695, A0A7G7GCY6)
  a fatty acyl-[ACP] + phosphate = an acyl phosphate + holo-[ACP] [RHEA:42292]

Pathway: phospholipid metabolism (lipid metabolism) in Adhaeribacter swui.
